Organism: Geococcyx californianus. Proteins placed by automatic annotation (unreviewed entries).

Other members. Genes: Pcyt2 (GEOCAL_R01591, A0A7K4J442), Pisd (GEOCAL_R09017, A0A7K4JCT1)

Pathway: phosphatidylethanolamine biosynthesis (phospholipid metabolism) in Geococcyx californianus.
